Chorismate biosynthesis in Phenylobacterium kunshanense

Class: Metabolic intermediate biosynthesis. Proteins placed by automatic annotation (unreviewed entries).

Sub-pathway: chorismate from D-erythrose 4-phosphate and phosphoenolpyruvate
Step 2 of 7: 3-dehydroquinate synthase (EC 4.2.3.4). Genes: aroB (DJ019_11165, A0A328BHX7)
  7-phospho-2-dehydro-3-deoxy-D-arabino-heptonate = 3-dehydroquinate + phosphate [RHEA:21968]
Step 3 of 7: 3-dehydroquinate dehydratase (EC 4.2.1.10). Genes: aroQ (DJ019_03450, A0A328BT89)
  3-dehydroquinate = 3-dehydroshikimate + H2O [RHEA:21096]
Step 4 of 7: shikimate dehydrogenase (NADP(+)) (EC 1.1.1.25). Genes: aroE (DJ019_05345, A0A328BLN9)
  shikimate + NADP(+) = 3-dehydroshikimate + NADPH + H(+) [RHEA:17737]
Step 5 of 7: shikimate kinase (EC 2.7.1.71). Genes: aroK (DJ019_11170, A0A328BFR5)
  shikimate + ATP = 3-phosphoshikimate + ADP + H(+) [RHEA:13121]
Step 6 of 7: 3-phosphoshikimate 1-carboxyvinyltransferase (EC 2.5.1.19). Genes: aroA (DJ019_13020, A0A328BC75)
  3-phosphoshikimate + phosphoenolpyruvate = 5-O-(1-carboxyvinyl)-3-phosphoshikimate + phosphate [RHEA:21256]
Step 7 of 7: chorismate synthase (EC 4.2.3.5). Genes: aroC (DJ019_13815, A0A328BCT5)
  5-O-(1-carboxyvinyl)-3-phosphoshikimate = chorismate + phosphate [RHEA:21020]
